Organism: Pseudokineococcus lusitanus. Proteins placed by automatic annotation (unreviewed entries).

Member: molybdopterin molybdotransferase (EC 2.10.1.1). Genes: EDC03_2244 (A0A3N1HKD7)
  adenylyl-molybdopterin + molybdate = Mo-molybdopterin + AMP + H(+) [RHEA:35047]
Member: GTP 3',8-cyclase (EC 4.1.99.22). Genes: moaA (EDC03_2162, A0A3N1HK59)
  GTP + AH2 + S-adenosyl-L-methionine = (8S)-3',8-cyclo-7,8-dihydroguanosine 5'-triphosphate + 5'-deoxyadenosine + L-methionine + A + H(+) [RHEA:49576]
Member: cyclic pyranopterin monophosphate synthase (EC 4.6.1.17). Genes: moaC (EDC03_2245, A0A3N1HKG6)
  (8S)-3',8-cyclo-7,8-dihydroguanosine 5'-triphosphate = cyclic pyranopterin phosphate + diphosphate [RHEA:49580]
Other members. Genes: EDC03_2246 (A0A3N1HKG7)

Pathway: molybdopterin biosynthesis (cofactor biosynthesis) in Pseudokineococcus lusitanus.
